Pathway: RNA degradation - Paraconexibacter sp. AEG42_29
KEGG pathway parq03018
Organism: Paraconexibacter sp. AEG42_29 (Prokaryotes > Bacteria > Actinomycetota > Paraconexibacter)
Genes are placed on KEGG's reference pathway by orthology. The organism may not use every step.
Only part of this genome's gene assignments is listed here.
Class: Genetic Information Processing > Folding, sorting and degradation

Genes
* ppk (DSM112329_01678): polyphosphate kinase [K00937; EC 2.7.4.1]
* pnp (DSM112329_02610): polyribonucleotide nucleotidyltransferase [K00962; EC 2.7.7.8]
* eno (DSM112329_04326): enolase 1/2/3 [K01689; EC 4.2.1.11]
* rho (DSM112329_02141): transcription termination factor Rho [K03628]
* DSM112329_00276: hypothetical protein [K03654; EC 5.6.2.4]
* dnaK_1 (DSM112329_00255): molecular chaperone DnaK [K04043]
* groL (DSM112329_05186): chaperonin GroEL [K04077; EC 5.6.1.7]
* DSM112329_01630: nuclease [K12573; EC 3.1.13.1]
* rnjA (DSM112329_02602): ribonuclease J [K12574; EC 3.1.-.-]
